# Histidine metabolism - Sulfobacillus thermotolerans
KEGG pathway sthr00340
Organism: Sulfobacillus thermotolerans (Prokaryotes > Bacteria > Clostridia > Sulfobacillus)
Genes are placed on KEGG's reference pathway by orthology. The organism may not use every step.
Class: Metabolism > Amino acid metabolism

Histidine biosynthesis, PRPP => histidine (module M00026, complete in this genome)
Step 1: 5-Phospho-alpha-D-ribose 1-diphosphate <=> 1-(5-Phospho-D-ribosyl)-ATP. 1-(5-Phospho-D-ribosyl)-ATP + Diphosphate <=> ATP + 5-Phospho-alpha-D-ribose 1-diphosphate (R01071, EC 2.4.2.17). Catalysed by ATP phosphoribosyltransferase: BXT84_04380; ATP phosphoribosyltransferase regulatory subunit: BXT84_04385.
Step 2: 1-(5-Phospho-D-ribosyl)-ATP => Phosphoribosyl-AMP. 1-(5-Phospho-D-ribosyl)-ATP + H2O <=> Phosphoribosyl-AMP + Diphosphate (R04035, EC 3.6.1.31). Catalysed by phosphoribosyl-AMP cyclohydrolase / phosphoribosyl-ATP pyrophosphohydrolase: BXT84_04350.
Step 3: Phosphoribosyl-AMP => 5-(5-Phospho-D-ribosylaminoformimino)-1-(5-phosphoribosyl)-imidazole-4-carboxamide. Phosphoribosyl-AMP + H2O <=> 5-(5-Phospho-D-ribosylaminoformimino)-1-(5-phosphoribosyl)-imidazole-4-carboxamide (R04037, EC 3.5.4.19). Catalysed by phosphoribosyl-AMP cyclohydrolase / phosphoribosyl-ATP pyrophosphohydrolase: BXT84_04350.
Step 4: 5-(5-Phospho-D-ribosylaminoformimino)-1-(5-phosphoribosyl)-imidazole-4-carboxamide <=> N-(5'-Phospho-D-1'-ribulosylformimino)-5-amino-1-(5''-phospho-D-ribosyl)-4-imidazolecarboxamide (R04640, EC 5.3.1.16). Catalysed by phosphoribosylformimino-5-aminoimidazole carboxamide ribotide isomerase: BXT84_04095, BXT84_04360.
Step 5: N-(5'-Phospho-D-1'-ribulosylformimino)-5-amino-1-(5''-phospho-D-ribosyl)-4-imidazolecarboxamide => D-erythro-1-(Imidazol-4-yl)glycerol 3-phosphate. N-(5'-Phospho-D-1'-ribulosylformimino)-5-amino-1-(5''-phospho-D-ribosyl)-4-imidazolecarboxamide + L-Glutamine <=> D-erythro-1-(Imidazol-4-yl)glycerol 3-phosphate + 1-(5'-Phosphoribosyl)-5-amino-4-imidazolecarboxamide + L-Glutamate (R04558, EC 4.3.2.10). Catalysed by imidazole glycerol-phosphate synthase subunit HisF: BXT84_04355; imidazole glycerol-phosphate synthase subunit HisH: BXT84_04365.
Step 6: D-erythro-1-(Imidazol-4-yl)glycerol 3-phosphate => 3-(Imidazol-4-yl)-2-oxopropyl phosphate. D-erythro-1-(Imidazol-4-yl)glycerol 3-phosphate <=> 3-(Imidazol-4-yl)-2-oxopropyl phosphate + H2O (R03457, EC 4.2.1.19). Catalysed by imidazoleglycerol-phosphate dehydratase: hisB (BXT84_04370).
Step 7: 3-(Imidazol-4-yl)-2-oxopropyl phosphate <=> L-Histidinol phosphate. L-Histidinol phosphate + 2-Oxoglutarate <=> 3-(Imidazol-4-yl)-2-oxopropyl phosphate + L-Glutamate (R03243, EC 2.6.1.9). Catalysed by histidinol-phosphate aminotransferase: BXT84_04390, BXT84_10415.
Step 8: L-Histidinol phosphate => L-Histidinol. L-Histidinol phosphate + H2O <=> L-Histidinol + Orthophosphate (R03013, EC 3.1.3.15). Catalysed by histidinol-phosphatase (PHP family): BXT84_04720.
Step 9: L-Histidinol => L-Histidinal. L-Histidinol + NAD+ <=> L-Histidinal + NADH + H+ (R03012, EC 1.1.1.23). Catalysed by histidinol dehydrogenase: BXT84_04375.
Step 10: L-Histidinal => L-Histidine. L-Histidinal + H2O + NAD+ <=> L-Histidine + NADH + H+ (R01163, EC 1.1.1.23). Catalysed by histidinol dehydrogenase: BXT84_04375.

Histidine degradation, histidine => N-formiminoglutamate => glutamate (module M00045, complete in this genome)
Step 1: L-Histidine => Urocanate. L-Histidine <=> Urocanate + Ammonia (R01168, EC 4.3.1.3). Catalysed by histidine ammonia-lyase: BXT84_01800.
Step 2: Urocanate => 4-Imidazolone-5-propanoate. 4-Imidazolone-5-propanoate <=> Urocanate + H2O (R02914, EC 4.2.1.49). Catalysed by urocanate hydratase: BXT84_10400.
Step 3: 4-Imidazolone-5-propanoate => N-Formimino-L-glutamate. 4-Imidazolone-5-propanoate + H2O <=> N-Formimino-L-glutamate (R02288, EC 3.5.2.7). Catalysed by imidazolonepropionase: BXT84_10405.
Step 4: N-Formimino-L-glutamate => N-Formyl-L-glutamate. Reaction R02286. No gene is listed for this step.
Step 5: N-Formyl-L-glutamate => L-Glutamate. Reaction R00525. No gene is listed for this step.
Alternative to steps 4-5: N-Formimino-L-glutamate <=> L-Glutamate. 5-Formiminotetrahydrofolate + L-Glutamate <=> Tetrahydrofolate + N-Formimino-L-glutamate (R02287, EC 2.1.2.5). Catalysed by glutamate formiminotransferase / 5-formyltetrahydrofolate cyclo-ligase: BXT84_08480.

Further reactions
Imidazole-4-acetaldehyde => Imidazole-4-acetate. Imidazole-4-acetaldehyde + NAD+ + H2O <=> Imidazole-4-acetate + NADH + H+ (R04065, EC 1.2.1.3). Catalysed by aldehyde dehydrogenase (NAD+): BXT84_07630.

Modules complete in this genome
Histidine biosynthesis, PRPP => histidine (M00026)
Histidine degradation, histidine => N-formiminoglutamate => glutamate (M00045)
